Organism: Desulfohalobium retbaense DSM 5692, genome GCF_000024325.1 (Thermodesulfobacteriota); 23 of 26 orthologous groups of one pathway present.

- AlaS, Alanyl-tRNA synthetase (COG0013; EC 6.1.1.7): DRET_RS01550 (WP_015750772.1, 880 aa)
- AsnS, Aspartyl/asparaginyl-tRNA synthetase (COG0017; EC 6.1.1.22): DRET_RS08590 (WP_015752146.1, 463 aa)
- ArgS, Arginyl-tRNA synthetase (COG0018; EC 6.1.1.19): DRET_RS06590 (WP_015751751.1, 551 aa)
- AspS, Aspartyl-tRNA synthetase (COG0173; EC 6.1.1.12): DRET_RS00075 (WP_012813865.1, 602 aa)
- CysS, Cysteinyl-tRNA synthetase (COG0215; EC 6.1.1.16): DRET_RS02675 (WP_015750992.1, 485 aa), DRET_RS04190 (WP_015751279.1, 764 aa)
- GatA, Asp-tRNAAsn/Glu-tRNAGln amidotransferase A subunit or related amidase (COG0154; EC 6.3.5.7): DRET_RS01495 (WP_041281813.1, 492 aa)
- GatB, Asp-tRNAAsn/Glu-tRNAGln amidotransferase B subunit (COG0064): DRET_RS02495 (WP_015750957.1, 477 aa)
- GatC, Asp-tRNAAsn/Glu-tRNAGln amidotransferase C subunit (COG0721): DRET_RS01500 (WP_015750762.1, 94 aa)
- GlyS, Glycyl-tRNA synthetase beta subunit (COG0751; EC 6.1.1.14): DRET_RS08395 (WP_015752113.1, 696 aa)
- GlyQ, Glycyl-tRNA synthetase alpha subunit (COG0752; EC 6.1.1.14): DRET_RS08400 (WP_015752114.1, 290 aa)
- HisS, Histidyl-tRNA synthetase (COG0124; EC 6.1.1.21): DRET_RS00070 (WP_012813864.1, 419 aa)
- IleS, Isoleucyl-tRNA synthetase (COG0060; EC 6.1.1.5): DRET_RS05605 (WP_015751557.1, 938 aa)
- LeuS, Leucyl-tRNA synthetase (COG0495; EC 6.1.1.4): DRET_RS07125 (WP_015751859.1, 831 aa)
- LysU, Lysyl-tRNA synthetase (class II) (COG1190; EC 6.1.1.6): DRET_RS11180 (WP_015752659.1, 504 aa)
- MetG, Methionyl-tRNA synthetase (COG0143; EC 6.1.1.10): DRET_RS01570 (WP_015750776.1, 648 aa)
- PheS, Phenylalanyl-tRNA synthetase alpha subunit (COG0016; EC 6.1.1.20): DRET_RS00235 (WP_015750509.1, 350 aa)
- PheT, Phenylalanyl-tRNA synthetase beta subunit (COG0072; EC 6.1.1.20): DRET_RS00240 (WP_015750510.1, 798 aa)
- ProS, Prolyl-tRNA synthetase (COG0442; EC 6.1.1.15): DRET_RS08835 (WP_015752189.1, 579 aa)
- SerS, Seryl-tRNA synthetase (COG0172; EC 6.1.1.11): DRET_RS04845 (WP_015751407.1, 426 aa)
- TrpS, Tryptophanyl-tRNA synthetase (COG0180; EC 6.1.1.2): DRET_RS03845 (WP_015751215.1, 330 aa)
- TyrS, Tyrosyl-tRNA synthetase (COG0162; EC 6.1.1.1): DRET_RS11040 (WP_015752631.1, 399 aa)
- ThrS, Threonyl-tRNA synthetase (COG0441; EC 6.1.1.3): DRET_RS00215 (WP_015750505.1, 649 aa)
- ValS, Valyl-tRNA synthetase (COG0525; EC 6.1.1.9): DRET_RS01250 (WP_015750712.1, 886 aa)
Not found in this genome: GRS1 (COG0423), LysS (COG1384), SepRS (COG2024)

Pathway or system: Aminoacyl-tRNA synthetases.
